KBase model GCF_000328685.1: Methane metabolism
Organism: Natronococcus occultus SP4
4 reactions and 4 genes.
The model file names no subsystems; reactions are grouped by the subsystem or pathway that their identifiers have in BiGG, VMH, KEGG or MetaCyc, so a group may be only a fragment of its pathway.

1. D-Fructose-1,6-bisphosphate 1-phosphohydrolase (rxn00549_c0), EC 3.1.3.11
   H2O + D-fructose-1,6-bisphosphate => Phosphate + D-fructose-6-phosphate  (cytosol)
   Genes: NATOC_RS04700
   KEGG R00762

2. D-fructose-1,6-bisphosphate D-glyceraldehyde-3-phosphate-lyase (glycerone-phosphate-forming) (rxn00786_c0), EC 4.1.2.13
   D-fructose-1,6-bisphosphate <=> Glycerone-phosphate + Glyceraldehyde3-phosphate  (cytosol)
   Genes: NATOC_RS04695
   KEGG R01068

3. 5,10-Methylenetetrahydromethanopterin:coenzyme-F420 oxidoreductase (rxn03085_c0), EC 1.5.98.2, 1.5.99.11
   Reduced coenzyme F420 + 5,10-Methylenetetrahydromethanopterin <=> Coenzyme F420 + 5-Methyl-H4MPT  (cytosol)
   Genes: NATOC_RS11885
   KEGG R04464

4. 5,10-Methenyltetrahydromethanopterin 10-hydrolase (decyclizing) (rxn02480_c0), EC 3.5.4.27
   H2O + 5,10-Methenyltetrahydromethanopterin <=> H+ + 5-Formyl-H4MPT  (cytosol)
   Genes: mch [NATOC_RS16680]
   KEGG R03464